Cell cycle organisation > cell cycle control > cyclin-dependent regulation > cyclin-dependent protein kinase complex > catalytic component CDKD
Musa acuminata, MapMan bin assignment (PLAZA 5.0)

Identifier: 13.1.1.2.4
Parent bin: Cell cycle organisation > cell cycle control > cyclin-dependent regulation > cyclin-dependent protein kinase complex

Genes assigned to this bin (2):
- Ma03_g08900
- Ma09_g16500
